# Protein homeostasis > ubiquitin-proteasome system > membrane-associated protein degradation > ER-associated protein degradation (ERAD) > HRD1 E3 ubiquitin ligase complex

Organism: Cucumis sativus L.
Source: MapMan bin assignment (PLAZA 5.0)

Protein homeostasis > ubiquitin-proteasome system > membrane-associated protein degradation > ER-associated protein degradation (ERAD) > HRD1 E3 ubiquitin ligase complex > E3 ubiquitin ligase component HRD1 (1):
- CsaV3_2G004570

Protein homeostasis > ubiquitin-proteasome system > membrane-associated protein degradation > ER-associated protein degradation (ERAD) > HRD1 E3 ubiquitin ligase complex > E2 ubiquitin-conjugating component Ubc7/13/14 (1):
CsaV3_1G033990

Protein homeostasis > ubiquitin-proteasome system > membrane-associated protein degradation > ER-associated protein degradation (ERAD) > HRD1 E3 ubiquitin ligase complex > adaptor protein component HRD3 (1):
- CsaV3_1G007190

Protein homeostasis > ubiquitin-proteasome system > membrane-associated protein degradation > ER-associated protein degradation (ERAD) > HRD1 E3 ubiquitin ligase complex > substrate recruitment component OS9 (1):
- CsaV3_1G028340

Protein homeostasis > ubiquitin-proteasome system > membrane-associated protein degradation > ER-associated protein degradation (ERAD) > HRD1 E3 ubiquitin ligase complex > associated plant-specific component EBS7 (1):
- CsaV3_1G031840

Protein homeostasis > ubiquitin-proteasome system > membrane-associated protein degradation > ER-associated protein degradation (ERAD) > HRD1 E3 ubiquitin ligase complex > associated plant-specific component PAWH (1):
CsaV3_5G004410

Identifier: 19.2.4.2.1
Parent bin: Protein homeostasis > ubiquitin-proteasome system > membrane-associated protein degradation > ER-associated protein degradation (ERAD)
Child terms with annotated genes: Protein homeostasis > ubiquitin-proteasome system > membrane-associated protein degradation > ER-associated protein degradation (ERAD) > HRD1 E3 ubiquitin ligase complex > E3 ubiquitin ligase component HRD1 (1); Protein homeostasis > ubiquitin-proteasome system > membrane-associated protein degradation > ER-associated protein degradation (ERAD) > HRD1 E3 ubiquitin ligase complex > E2 ubiquitin-conjugating component Ubc7/13/14 (1); Protein homeostasis > ubiquitin-proteasome system > membrane-associated protein degradation > ER-associated protein degradation (ERAD) > HRD1 E3 ubiquitin ligase complex > adaptor protein component HRD3 (1); Protein homeostasis > ubiquitin-proteasome system > membrane-associated protein degradation > ER-associated protein degradation (ERAD) > HRD1 E3 ubiquitin ligase complex > substrate recruitment component OS9 (1); Protein homeostasis > ubiquitin-proteasome system > membrane-associated protein degradation > ER-associated protein degradation (ERAD) > HRD1 E3 ubiquitin ligase complex > associated plant-specific component EBS7 (1); Protein homeostasis > ubiquitin-proteasome system > membrane-associated protein degradation > ER-associated protein degradation (ERAD) > HRD1 E3 ubiquitin ligase complex > associated plant-specific component PAWH (1)
